Lipid IV(A) biosynthesis in Antarctobacter albus

Class: Glycolipid biosynthesis. Proteins placed by automatic annotation (unreviewed entries).

Sub-pathway: lipid IV(A) from (3R)-3-hydroxytetradecanoyl-[acyl-carrier-protein] and UDP-N-acetyl-alpha-D-glucosamine
Step 2 of 6: UDP-3-O-acyl-N-acetylglucosamine deacetylase (EC 3.5.1.108). Genes: lpxC (OA50_00905, A0A0B3S5P1)
  a UDP-3-O-[(3R)-3-hydroxyacyl]-N-acetyl-alpha-D-glucosamine + H2O = a UDP-3-O-[(3R)-3-hydroxyacyl]-alpha-D-glucosamine + acetate [RHEA:67816]
Step 6 of 6: tetraacyldisaccharide 4'-kinase (EC 2.7.1.130). Genes: lpxK (OA50_00140, A0A0B3SXF4)
  a lipid A disaccharide + ATP = a lipid IVA + ADP + H(+) [RHEA:67840]
